Hypericibacter-adhaerens (paromita98/RECONSTRUCTION-OF-GENOME-SCALE-METABOLIC-MODEL): 2,4,5-trichlorophenoxyacetate degradation
Organism: Hypericibacter adhaerens
6 reactions.

reaction | equation | compartment | EC | gene rule | PMID
1,2,4-trihydroxybenzene:NAD oxidoreductase | 2 H+ + NADH + Hydroxybenzoquinone -> NAD + Hydroxyquinol | cytosol | 1.6.5.7 | - | -
Benzene-1,2,4-triol:oxygen 1,2-oxidoreductase (decyclizing) | O2 + Hydroxyquinol -> 2 H+ + Maleylacetate | cytosol | 1.13.11.37 | - | -
3-oxoadipate:NAD+ oxidoreductase | H+ + NADH + Maleylacetate -> NAD + 3-Oxoadipate | cytosol | 1.3.1.32 | - | -
3-oxoadipate:NADP+ oxidoreductase | H+ + NADPH + Maleylacetate -> NADP + 3-Oxoadipate | cytosol | 1.3.1.32 | - | -
Benzene-1,2,4-triol:oxygen 1,2-oxidoreductase (decyclizing) | O2 + Hydroxyquinol -> 2 H+ + 3-Hydroxy-cis,cis-muconate | cytosol | 1.13.11.37 | - | -
maleylacetate reductase | H+ + NADH + 5-Methylmaleylacetate -> NAD + 2-Methyl-3-oxoadipate | cytosol | 1.3.1.32 | - | -